MapMan bin: Protein homeostasis > autophagy > phagophore expansion
Species: Petunia axillaris
Database: MapMan bin assignment (PLAZA 5.0)
Identifier: 19.3.3
Parent bin: Protein homeostasis > autophagy
Child terms with annotated genes: Protein homeostasis > autophagy > phagophore expansion > ATG8-binding cargo receptor activities (12); Protein homeostasis > autophagy > phagophore expansion > ATG8/12-activating E1 protein (ATG7) (1); Protein homeostasis > autophagy > phagophore expansion > ATG12-ATG5-ATG16 conjugation system (5); Protein homeostasis > autophagy > phagophore expansion > ATG8-phosphatidylethanolamine conjugation system (9); Protein homeostasis > autophagy > phagophore expansion > membrane shuttling (11)

Protein homeostasis > autophagy > phagophore expansion > ATG8-binding cargo receptor activities (12):
Peaxi162Scf00008g02423, Peaxi162Scf00020g00730, Peaxi162Scf00069g02022, Peaxi162Scf00074g00114, Peaxi162Scf00074g10113, Peaxi162Scf00089g01334, Peaxi162Scf00213g00163, Peaxi162Scf00329g00935, Peaxi162Scf00384g00511, Peaxi162Scf00469g00139, Peaxi162Scf00714g00057, Peaxi162Scf00763g00430

Protein homeostasis > autophagy > phagophore expansion > ATG8/12-activating E1 protein (ATG7) (1):
Peaxi162Scf00010g03612

Protein homeostasis > autophagy > phagophore expansion > ATG12-ATG5-ATG16 conjugation system (5):
Peaxi162Scf02239g00022, Peaxi162Scf00763g00043, Peaxi162Scf00089g01023, Peaxi162Scf00177g00511, Peaxi162Scf00294g00628

Protein homeostasis > autophagy > phagophore expansion > ATG8-phosphatidylethanolamine conjugation system (9):
Peaxi162Scf00002g01616, Peaxi162Scf00102g01135, Peaxi162Scf00189g01210, Peaxi162Scf00235g00323, Peaxi162Scf00304g01342, Peaxi162Scf00306g00059, Peaxi162Scf00441g00621, Peaxi162Scf00919g00044, Peaxi162Scf01204g00119

Protein homeostasis > autophagy > phagophore expansion > membrane shuttling (11):
Peaxi162Scf01086g00110, Peaxi162Scf00071g00635, Peaxi162Scf01149g00326, Peaxi162Scf00045g01447, Peaxi162Scf00038g00328, Peaxi162Scf00329g00811, Peaxi162Scf00037g00925, Peaxi162Scf00213g01214, Peaxi162Scf00016g01825, Peaxi162Scf00304g00087, Peaxi162Scf00434g00727
